Organism: Sunxiuqinia dokdonensis. Proteins placed by automatic annotation (unreviewed entries).

Sub-pathway: 3-deoxy-D-manno-octulosonate from D-ribulose 5-phosphate
Step 2 of 3: 3-deoxy-8-phosphooctulonate synthase (EC 2.5.1.55). Genes: NC99_36310 (A0A0L8V5Q8)
  D-arabinose 5-phosphate + phosphoenolpyruvate + H2O = 3-deoxy-alpha-D-manno-2-octulosonate-8-phosphate + phosphate [RHEA:14053]

Pathway: 3-deoxy-D-manno-octulosonate biosynthesis (carbohydrate biosynthesis) in Sunxiuqinia dokdonensis.
